Pathway: Phenylalanine, tyrosine and tryptophan biosynthesis - Bradyrhizobium dasycarpae
KEGG pathway bdy00400
Organism: Bradyrhizobium dasycarpae (Prokaryotes > Bacteria > Alphaproteobacteria > Bradyrhizobium)
The steps and any description are KEGG's general ones. This genome's genes are matched to them by orthology.
Only part of this genome's gene assignments is listed here.
Class: Metabolism > Amino acid metabolism

[Reactions]
* 2-Dehydro-3-deoxy-D-arabino-heptonate 7-phosphate => 3-Dehydroquinate. 2-Dehydro-3-deoxy-D-arabino-heptonate 7-phosphate <=> 3-Dehydroquinate + Orthophosphate (R03083, EC 4.2.3.4). Catalysed by 3-dehydroquinate synthase: aroB (ACETMP_20680).
* 3-Dehydroquinate <=> 3-Dehydroshikimate. 3-Dehydroquinate <=> 3-Dehydroshikimate + H2O (R03084, EC 4.2.1.10). Catalysed by 3-dehydroquinate dehydratase II: aroQ (ACETMP_05315), aroQ (ACETMP_19770).
* Phenylpyruvate <=> L-Phenylalanine. L-Phenylalanine + 2-Oxoglutarate <=> Phenylpyruvate + L-Glutamate (R00694, EC 2.6.1.9). Catalysed by histidinol-phosphate aminotransferase: hisC (ACETMP_19355).
* 3-(4-Hydroxyphenyl)pyruvate <=> L-Tyrosine. L-Tyrosine + 2-Oxoglutarate <=> 3-(4-Hydroxyphenyl)pyruvate + L-Glutamate (R00734, EC 2.6.1.9). Catalysed by histidinol-phosphate aminotransferase: hisC.
